Clusters of the STRING functional association network
Organism: Papaver somniferum

Heparan-alpha-glucosaminide N-acetyltransferase, catalytic domain, and Alpha-N-acetylglucosaminidase: C5167_017058, C5167_022195, C5167_006841, C5167_010449, C5167_032525, C5167_033849, C5167_049527, C5167_051032, C5167_051040, C5167_051031, C5167_050993, C5167_042732, C5167_043710, C5167_043657, C5167_043711
Heparan-alpha-glucosaminide N-acetyltransferase, catalytic domain: C5167_017058, C5167_022195, C5167_006841, C5167_010449, C5167_032525, C5167_051032, C5167_050993, C5167_042732, C5167_043657, C5167_043711
Alpha-N-acetylglucosaminidase, C-terminal, and Heparan-alpha-glucosaminide N-acetyltransferase, catalytic domain: C5167_017058, C5167_006841, C5167_032525, C5167_042732, C5167_043711
Mixed, incl. Basic helix-loop-helix leucine zipper transcription factor, and Pollen allergen ole e 6: C5167_037334, C5167_038700, C5167_040360, C5167_012662, C5167_025211, C5167_024485, C5167_025423, C5167_009944, C5167_009997, C5167_011087, C5167_033841, C5167_003135
Transcription factor bHLH95-like, basic helix-loop-helix domain, and Auxin polar transport: C5167_038700, C5167_040360, C5167_025211, C5167_011087, C5167_003135
Pollen allergen ole e 6, and Basic helix-loop-helix leucine zipper transcription factor: C5167_037334, C5167_024485, C5167_025423, C5167_009944, C5167_009997
Mixed, incl. PDDEXK-like family of unknown function, and Hs1pro-1, C-terminal: C5167_039480, C5167_040156, C5167_039673, C5167_039566, C5167_017086, C5167_017728, C5167_017242, C5167_019341, C5167_015194, C5167_015755, C5167_004685, C5167_006881, C5167_006576, C5167_022151, C5167_022209, C5167_006802, C5167_022381, C5167_023802, C5167_024608, C5167_023709, C5167_008955, C5167_008833, C5167_009058, C5167_035062, C5167_048224, C5167_003885, C5167_002320, C5167_003548, C5167_043212, C5167_047169, C5167_047168
Mixed, incl. PDDEXK-like family of unknown function, and Hs1pro-1, C-terminal: C5167_039480, C5167_040156, C5167_039673, C5167_017086, C5167_017728, C5167_017242, C5167_019341, C5167_004685, C5167_006576, C5167_022381, C5167_023802, C5167_024608, C5167_023709, C5167_008833, C5167_009058, C5167_048224, C5167_003885, C5167_003548, C5167_043212, C5167_047169, C5167_047168
PDDEXK-like family of unknown function, and Protein of unknown function DUF761, plant: C5167_039480, C5167_039673, C5167_017086, C5167_017242, C5167_019341, C5167_022381, C5167_023709, C5167_008833, C5167_009058, C5167_048224, C5167_043212
Protein of unknown function DUF761, plant, and PDDEXK-like family of unknown function: C5167_039673, C5167_017242, C5167_023709, C5167_008833, C5167_009058
Hs1pro-1 N-terminus, and PDDEXK-like family of unknown function: C5167_040156, C5167_023802, C5167_024608, C5167_003885, C5167_003548
Mixed, incl. Ethylene-responsive transcription factor, and CCT motif: C5167_039566, C5167_015194, C5167_015755, C5167_006881, C5167_022151, C5167_022209, C5167_006802, C5167_008955, C5167_035062, C5167_002320
Uncharacterized: C5167_015194, C5167_015755, C5167_006881, C5167_022151, C5167_006802
PADRE domain: C5167_036315, C5167_038419, C5167_013570, C5167_013600, C5167_014013, C5167_014012, C5167_004489, C5167_004486, C5167_015722, C5167_005456, C5167_022168, C5167_006845, C5167_023082, C5167_023103, C5167_025006, C5167_024586, C5167_024540, C5167_033194, C5167_049742, C5167_003078, C5167_003682, C5167_042339, C5167_046195
PADRE domain: C5167_036315, C5167_013570, C5167_013600, C5167_014013, C5167_014012, C5167_015722, C5167_022168, C5167_006845, C5167_023082, C5167_025006, C5167_024586, C5167_024540, C5167_033194, C5167_049742, C5167_003078, C5167_003682, C5167_042339, C5167_046195
PADRE domain: C5167_013570, C5167_013600, C5167_015722, C5167_022168, C5167_023082, C5167_025006, C5167_024586, C5167_033194, C5167_049742, C5167_003078, C5167_003682, C5167_042339, C5167_046195
PADRE domain: C5167_015722, C5167_024586, C5167_003682, C5167_042339, C5167_046195
PADRE domain: C5167_013570, C5167_013600, C5167_022168, C5167_033194, C5167_049742
Transcription elongation regulator 1-like, and Microfibrillar-associated protein 1: C5167_021878, C5167_034548, C5167_049889, C5167_050483, C5167_003255
E3 ubiquitin-protein ligase PUB22/23/24-like, and Carboxypeptidase activity: C5167_037946, C5167_038895, C5167_041219, C5167_023094, C5167_009693
Succinate dehydrogenase subunit 7, mitochondrial, and Succinate dehydrogenase subunit 5, mitochondrial: C5167_021881, C5167_007145, C5167_033280, C5167_050437, C5167_042348
Mixed, incl. Regulation of proline metabolic process, and Nucleotidyltransferase activity: C5167_039092, C5167_018276, C5167_020154, C5167_004946, C5167_004896, C5167_006661, C5167_005875, C5167_022661, C5167_009496, C5167_048561, C5167_002466, C5167_045323
Uncharacterized: C5167_004946, C5167_006661, C5167_022661, C5167_002466, C5167_045323
CASP-like protein 5, and Casparian strip membrane protein/CASP-like protein: C5167_038429, C5167_020311, C5167_020313, C5167_014007, C5167_014350, C5167_014364, C5167_010742
mRNA cap binding complex, and AT-hook motif nuclear-localized protein 15-29: C5167_018393, C5167_020636, C5167_020030, C5167_004441, C5167_047951, C5167_044017
SOB-five-Like (SOFL) family: C5167_013579, C5167_005717, C5167_022810, C5167_024570, C5167_009980
Mixed, incl. Prp19 complex, and G10 protein: C5167_037218, C5167_037219, C5167_037542, C5167_039239, C5167_039246, C5167_017453, C5167_018067, C5167_018957, C5167_019109, C5167_019132, C5167_021286, C5167_011906, C5167_012042, C5167_020913, C5167_012045, C5167_015305, C5167_005327, C5167_006678, C5167_022344, C5167_022758, C5167_023671, C5167_022410, C5167_024142, C5167_024712, C5167_025661, C5167_008270, C5167_009313, C5167_009317, C5167_010109, C5167_031935, C5167_033438, C5167_034153, C5167_034227, C5167_034262, C5167_048117, C5167_035185, C5167_049440, C5167_001968, C5167_002477, C5167_043017, C5167_044318, C5167_044023, C5167_044231, C5167_045053, C5167_045054, C5167_046680, C5167_047098, C5167_046745
Mixed, incl. Prp19 complex, and SKIP/SNW domain: C5167_037218, C5167_037542, C5167_039239, C5167_039246, C5167_017453, C5167_018067, C5167_018957, C5167_019109, C5167_019132, C5167_021286, C5167_012042, C5167_020913, C5167_012045, C5167_015305, C5167_006678, C5167_022758, C5167_022410, C5167_024142, C5167_024712, C5167_025661, C5167_008270, C5167_009313, C5167_009317, C5167_010109, C5167_031935, C5167_033438, C5167_034153, C5167_034227, C5167_034262, C5167_048117, C5167_035185, C5167_049440, C5167_001968, C5167_002477, C5167_044318, C5167_044023, C5167_046680, C5167_047098, C5167_046745
Mixed, incl. Prp19 complex, and SKIP/SNW domain: C5167_037218, C5167_037542, C5167_039246, C5167_017453, C5167_018957, C5167_019109, C5167_019132, C5167_021286, C5167_012042, C5167_012045, C5167_006678, C5167_022758, C5167_022410, C5167_024142, C5167_024712, C5167_025661, C5167_008270, C5167_009313, C5167_009317, C5167_010109, C5167_031935, C5167_033438, C5167_034227, C5167_034262, C5167_048117, C5167_035185, C5167_049440, C5167_001968, C5167_044318, C5167_044023, C5167_046680, C5167_047098, C5167_046745
Prp19 complex, and SKIP/SNW domain: C5167_037542, C5167_039246, C5167_017453, C5167_018957, C5167_019109, C5167_019132, C5167_012042, C5167_012045, C5167_006678, C5167_022758, C5167_022410, C5167_024142, C5167_024712, C5167_025661, C5167_008270, C5167_009317, C5167_010109, C5167_031935, C5167_033438, C5167_034262, C5167_035185, C5167_049440, C5167_001968, C5167_044023, C5167_046680, C5167_047098, C5167_046745
Prp19 complex, and SKIP/SNW domain: C5167_039246, C5167_017453, C5167_018957, C5167_019132, C5167_012042, C5167_012045, C5167_006678, C5167_022758, C5167_024712, C5167_008270, C5167_009317, C5167_031935, C5167_049440, C5167_001968, C5167_044023, C5167_046680, C5167_047098, C5167_046745
Prp19 complex, and SKIP/SNW domain: C5167_017453, C5167_018957, C5167_019132, C5167_012042, C5167_006678, C5167_022758, C5167_024712, C5167_008270, C5167_009317, C5167_001968, C5167_044023, C5167_046680, C5167_046745
Pre-mRNA-splicing factor Syf1-like, and Post-spliceosomal complex: C5167_017453, C5167_012042, C5167_008270, C5167_044023, C5167_046745
Mixed, incl. MA3 domain, and Pre-mRNA-processing factor 17: C5167_019109, C5167_022410, C5167_025661, C5167_034262, C5167_035185
Mixed, incl. snoRNA splicing, and Ist3-like, RNA recognition motif: C5167_037218, C5167_021286, C5167_009313, C5167_034227, C5167_048117, C5167_044318
Mixed, incl. snoRNA splicing, and Ist3-like, RNA recognition motif: C5167_039239, C5167_018067, C5167_020913, C5167_015305, C5167_034153, C5167_002477
Mixed, incl. G10 protein, and Pre-mRNA-splicing factor SPF27: C5167_037219, C5167_011906, C5167_005327, C5167_022344, C5167_023671, C5167_043017, C5167_045053, C5167_045054
Mixed, incl. Pre-mRNA-splicing factor SLU7 domain, and Domain in DAP-5, eIF4G, MA-3 and other proteins.: C5167_038080, C5167_017294, C5167_017770, C5167_017771, C5167_019172, C5167_020550, C5167_011917, C5167_020612, C5167_021049, C5167_015841, C5167_005110, C5167_006543, C5167_023956, C5167_032597, C5167_034267, C5167_002535, C5167_043120, C5167_042827, C5167_043447, C5167_047115
Mostly uncharacterized, incl. Protein FAM32A, and Nucleolus organizer region: C5167_038080, C5167_019172, C5167_020550, C5167_011917, C5167_021049, C5167_015841, C5167_006543, C5167_023956, C5167_032597, C5167_002535, C5167_042827, C5167_043447, C5167_047115
Mixed, incl. Protein FAM32A, and Sde2, N-terminal ubiquitin domain: C5167_038080, C5167_015841, C5167_032597, C5167_002535, C5167_047115
